Pathway: Tryptophan metabolism - Tistrella mobilis
KEGG pathway tmo00380
Organism: Tistrella mobilis (Prokaryotes > Bacteria > Alphaproteobacteria > Tistrella)
The steps and any description are KEGG's general ones. This genome's genes are matched to them by orthology.
Class: Metabolism > Amino acid metabolism

Reactions:
* 2-Aminomuconate semialdehyde => 2-Aminomuconate. 2-Aminomuconate semialdehyde + NAD+ + H2O <=> 2-Aminomuconate + H+ + NADH (R03889, EC 1.2.1.32). Catalysed by aminomuconate-semialdehyde/2-hydroxymuconate-6-semialdehyde dehydrogenase: dmpC (TMO_b0431).
* L-Tryptophan => Indole. L-Tryptophan + H2O <=> Indole + Pyruvate + Ammonia (R00673, EC 4.1.99.1). Catalysed by tryptophanase: tnaA (TMO_c0531).
* 3-Hydroxyanthranilate => Cinnavalininate. 2 3-Hydroxyanthranilate + 4 Oxygen <=> Cinnavalininate + 2 Superoxide + 2 Hydrogen peroxide + 2 H+ (R02670, EC 1.11.1.21, 1.11.1.6). Catalysed by catalase: katA (TMO_0255), katE (TMO_a0600); catalase-peroxidase: katG (TMO_0566).
* Indole-3-acetaldehyde => Indole-3-acetate. Indole-3-acetaldehyde + NAD+ + H2O <=> Indole-3-acetate + NADH + H+ (R02678, EC 1.2.1.3). Catalysed by aldehyde dehydrogenase (NAD+): dhaS (TMO_0605).
* (Indol-3-yl)acetamide => Indole-3-acetate. (Indol-3-yl)acetamide + H2O <=> Indole-3-acetate + Ammonia (R03096, EC 3.5.1.4). Catalysed by amidase: TMO_0570, nylA (TMO_1787), TMO_a0347, TMO_b0047, amiD (TMO_b0176), TMO_b0262, TMO_b0385, TMO_b0404, TMO_c0445.
* 3-Indoleacetonitrile => Indole-3-acetate. 3-Indoleacetonitrile + 2 H2O <=> Indole-3-acetate + Ammonia (R03093, EC 3.5.5.1). Catalysed by nitrilase: TMO_b0445, nitA (TMO_c0200).
* 3-Indoleacetonitrile => (Indol-3-yl)acetamide. (Indol-3-yl)acetamide <=> 3-Indoleacetonitrile + H2O (R04020, EC 4.2.1.84). Catalysed by nitrile hydratase subunit alpha: nthA (TMO_0455), nthA (TMO_b0395); nitrile hydratase subunit beta: nthB (TMO_0454), TMO_b0396.
* 2-Oxoadipate => Glutaryl-CoA. 2-Oxoadipate + CoA + NAD+ <=> Glutaryl-CoA + CO2 + NADH + H+ (R01933, EC 1.2.1.-). Catalysed by dihydrolipoyl dehydrogenase: TMO_1714, TMO_3004, lpdV (TMO_b0193); 2-oxoglutarate dehydrogenase E2 component (dihydrolipoamide succinyltransferase): sucB (TMO_3005).
* Glutaryl-CoA => Crotonoyl-CoA. Glutaryl-CoA + Electron-transferring flavoprotein <=> Crotonoyl-CoA + Reduced electron-transferring flavoprotein + CO2 (R02488, EC 1.3.8.6). Catalysed by glutaryl-CoA dehydrogenase: TMO_0510, TMO_b0549.
* Crotonoyl-CoA => (S)-3-Hydroxybutanoyl-CoA. (S)-3-Hydroxybutanoyl-CoA <=> Crotonoyl-CoA + H2O (R03026, EC 4.2.1.17). Catalysed by enoyl-CoA hydratase: TMO_3563.
* Acetoacetyl-CoA => Acetyl-CoA. 2 Acetyl-CoA <=> CoA + Acetoacetyl-CoA (R00238, EC 2.3.1.9). Catalysed by acetyl-CoA C-acetyltransferase: phaA (TMO_0154), TMO_2578, TMO_a0517, TMO_b0560, TMO_c0870.
* 5-Hydroxyindoleacetaldehyde => 5-Hydroxyindoleacetate. 5-Hydroxyindoleacetaldehyde + NAD+ + H2O <=> 5-Hydroxyindoleacetate + H+ + NADH (R04903, EC 1.2.1.3). Catalysed by aldehyde dehydrogenase (NAD+): dhaS.
